DUMP biosynthesis in Sphingomonas taxi

Class: Pyrimidine metabolism. Proteins placed by automatic annotation (unreviewed entries).

Sub-pathway: dUMP from dCTP (dUTP route)
Step 1 of 2: dCTP deaminase (EC 3.5.4.13). Genes: dcd (MC45_11580, A0A097EH79)
  dCTP + H2O + H(+) = dUTP + NH4(+) [RHEA:22680]
Step 2 of 2: dUTP diphosphatase (EC 3.6.1.23). Genes: dut (MC45_01770, A0A097ECS6)
  dUTP + H2O = dUMP + diphosphate + H(+) [RHEA:10248]
